Isopentenyl diphosphate biosynthesis via mevalonate pathway in Rhynchosporium agropyri

Class: Isoprenoid biosynthesis. Proteins placed by automatic annotation (unreviewed entries).

Sub-pathway: isopentenyl diphosphate from (R)-mevalonate
Step 1 of 3: mevalonate kinase (EC 2.7.1.36). Genes: RAG0_01000 (A0A1E1JV84)
  (R)-mevalonate + ATP = (R)-5-phosphomevalonate + ADP + H(+) [RHEA:17065]
Step 2 of 3: phosphomevalonate kinase (EC 2.7.4.2). Genes: RAG0_00508 (A0A1E1JT63)
  (R)-5-phosphomevalonate + ATP = (R)-5-diphosphomevalonate + ADP [RHEA:16341]
Step 3 of 3: diphosphomevalonate decarboxylase (EC 4.1.1.33). Genes: RAG0_15071 (A0A1E1LJG7)
  (R)-5-diphosphomevalonate + ATP = isopentenyl diphosphate + ADP + CO2 + phosphate [RHEA:23732]

Not placed at a step:
Other members. Genes: RAG0_12689 (A0A1E1L9C4)
